Organism: Escherichia coli Nissle 1917
Source: ECOL316435-WGSCyc 22.0 (computationally predicted pathway/genome database)

Steps:
1. L-aspartate + ammonia + ATP => L-asparagine + diphosphate + AMP (EC 6.3.1.1)
   enzyme: Asparagine synthetase [glutamine-hydrolyzing], encoded by GNBM-1750
   enzyme: Aspartate--ammonia ligase, encoded by GNBM-2364
2. L-glutamine + L-aspartate + ATP + H2O => H+ + L-glutamate + L-asparagine + diphosphate + AMP (EC 6.3.5.4)
   enzyme: Asparagine synthetase [glutamine-hydrolyzing], encoded by GNBM-1750

Genes (2): GNBM-1750, GNBM-2364

Pathway name: superpathway of asparagine biosynthesis

Identifier: PWY0-1325
Pathway class: L-asparagine Biosynthesis
Sub-pathways: asparagine biosynthesis II; asparagine biosynthesis I
Evidence: computational
